Phenylacetate degradation in Desulforhopalus singaporensis

Class: Aromatic compound metabolism. Proteins placed by automatic annotation (unreviewed entries).

Member: phenylacetate--CoA ligase (EC 6.2.1.30). Genes: SAMN05660330_00094 (A0A1H0IZX8), SAMN05660330_00096 (A0A1H0J121)
  2-phenylacetate + ATP + CoA = phenylacetyl-CoA + AMP + diphosphate [RHEA:20956]
